MapMan bin: Protein biosynthesis > ribosome biogenesis > small ribosomal subunit (SSU) > SSU processome
Species: Oryza sativa Japonica Group
Database: MapMan bin assignment (MapMan store resource 541)
Identifier: 17.1.3.2
Parent bin: Protein biosynthesis > ribosome biogenesis > small ribosomal subunit (SSU)
Child terms with annotated genes: Protein biosynthesis > ribosome biogenesis > small ribosomal subunit (SSU) > SSU processome > pre-40S ribosomal subunit nuclear assembly (26); Protein biosynthesis > ribosome biogenesis > small ribosomal subunit (SSU) > SSU processome > pre-40S ribosomal subunit nuclear export (5)

Protein biosynthesis > ribosome biogenesis > small ribosomal subunit (SSU) > SSU processome > pre-40S ribosomal subunit nuclear assembly (26):
LOC4325333, LOC4326362, LOC4327566, LOC4328001, LOC4330604, LOC4331644, LOC4332800, LOC4333384, LOC4333495, LOC4334021, LOC4336577, LOC4336833, LOC4337293, LOC4339341, LOC4342750, LOC4343011, LOC4343836, LOC4344011, LOC4344688, LOC4346824, LOC4349717, LOC4351433, LOC4351600, LOC9270402, LOC_Os04g49580,
LOC_Os07g10350

Protein biosynthesis > ribosome biogenesis > small ribosomal subunit (SSU) > SSU processome > pre-40S ribosomal subunit nuclear export (5):
LOC107276702, LOC4324901, LOC4331393, LOC4332942, LOC4344017
